Galactose metabolism in Streptococcus macedonicus ACA DC 198
Subsystem of AGORA2 Streptococcus macedonicus ACA DC 198, a genome-scale metabolic model of Streptococcus macedonicus ACA DC 198, version 2.01. It holds 9 reactions and 13 genes.

1. 6-phospho-beta-galactosidase, EC 3.2.1.85
   H2O + Lactose 6-phosphate ⇌ 6-Phospho-D-galactose + D-glucose  (cytosol)

2. 6-phospho-beta-galactosidase, EC 3.2.1.85
   H2O + Lactose 6-phosphate ⇌ 6-Phospho-D-galactose + beta D-glucose  (cytosol)
   Genes: SMA_RS05700 or SMA_RS01235 or SMA_RS01255

3. galactose-6-phosphate isomerase, EC 5.3.1.26
   6-Phospho-D-galactose ⇌ D-Tagatose 6-phosphate  (cytosol)
   Genes: (SMA_RS05730 or SMA_RS01190) or (SMA_RS01195 or SMA_RS05725)

4. Galactokinase, EC 2.7.1.6
   ATP + D-Galactose → ADP + D-galactopyranose 1-phosphate + H+  (cytosol)
   Genes: SMA_RS01310

5. Galactose-1-Phosphate Uridylyltransferase, EC 2.7.7.10, 2.7.7.64
   D-galactopyranose 1-phosphate + H+ + UTP ⇌ Diphosphate + UDP-D-galactose(2-)  (cytosol)
   Genes: SMA_RS01315

6. UDPglucose 4-Epimerase, EC 5.1.3.2
   UDPglucose ⇌ UDP-D-galactose(2-)  (cytosol)
   Genes: SMA_RS01320

7. UDPglucose-Hexose-1-Phosphate Uridylyltransferase, EC 2.7.7.12
   D-galactopyranose 1-phosphate + UDPglucose ⇌ D-Glucose 1-phosphate + UDP-D-galactose(2-)  (cytosol)

8. UTP-Glucose-1-Phosphate Uridylyltransferase, EC 2.7.7.9
   D-Glucose 1-phosphate + H+ + UTP ⇌ Diphosphate + UDPglucose  (cytosol)
   Genes: SMA_RS09890

9. Tagatose-bisphosphate aldolase, EC 4.1.2.40
   D-Tagatose 1,6-biphosphate ⇌ Dihydroxyacetone phosphate + Glyceraldehyde 3-phosphate  (cytosol)
   Genes: SMA_RS01205 or SMA_RS05715

Genes: SMA_RS05700, SMA_RS01235, SMA_RS01255, SMA_RS05730, SMA_RS01190, SMA_RS01195, SMA_RS05725, SMA_RS01310, SMA_RS01315, SMA_RS09890, SMA_RS01205, SMA_RS05715, SMA_RS01320